Protein lipoylation via endogenous pathway in Pseudodesulfovibrio alkaliphilus

Class: Protein modification. Proteins placed by automatic annotation (unreviewed entries).

Sub-pathway: protein N(6)-(lipoyl)lysine from octanoyl-[acyl-carrier-protein]
Step 1 of 2: lipoyl(octanoyl) transferase (EC 2.3.1.181). Genes: lipB (GKC30_01110, A0A7K1KJI3)
  octanoyl-[ACP] + L-lysyl-[protein] = N(6)-octanoyl-L-lysyl-[protein] + holo-[ACP] + H(+) [RHEA:17665]
Step 2 of 2: lipoyl synthase (EC 2.8.1.8). Genes: lipA (GKC30_01115, A0A7K1KJG5)
  [[Fe-S] cluster scaffold protein carrying a second [4Fe-4S](2+) cluster] + N(6)-octanoyl-L-lysyl-[protein] + 2 oxidized [2Fe-2S]-[ferredoxin] + 2 S-adenosyl-L-methionine + 4 H(+) = [[Fe-S] cluster scaffold protein] + N(6)-[(R)-dihydrolipoyl]-L-lysyl-[protein] + 4 Fe(3+) + 2 hydrogen sulfide + 2 5'-deoxyadenosine + 2 L-methionine + 2 reduced [2Fe-2S]-[ferredoxin] [RHEA:16585]
